Heme O biosynthesis in Anseongella ginsenosidimutans

Class: Porphyrin-containing compound metabolism. Proteins placed by automatic annotation (unreviewed entries).

Sub-pathway: heme O from protoheme
Step 1 of 1: heme o synthase (EC 2.5.1.141). Genes: ctaB (EDD80_101216, A0A4R3KX66)
  heme b + (2E,6E)-farnesyl diphosphate + H2O = Fe(II)-heme o + diphosphate [RHEA:28070]
